Phytoene biosynthesis in Amycolatopsis pithecellobii

Class: Carotenoid biosynthesis. Proteins placed by automatic annotation (unreviewed entries).

Other members. Genes: hpnD (GKO32_18050, A0A6N7Z5I1), GKO32_19730 (A0A6N7Z670)
